IMP biosynthesis via de novo pathway in Calocera viscosa TUFC12733

Class: Purine metabolism. Proteins placed by automatic annotation (unreviewed entries).

Sub-pathway: 5-amino-1-(5-phospho-D-ribosyl)imidazole from N(2)-formyl-N(1)-(5-phospho-D-ribosyl)glycinamide
Step 1 of 2: phosphoribosylformylglycinamidine synthase (EC 6.3.5.3). Genes: CALVIDRAFT_511657 (A0A167PI67)
  N(2)-formyl-N(1)-(5-phospho-beta-D-ribosyl)glycinamide + L-glutamine + ATP + H2O = 2-formamido-N(1)-(5-O-phospho-beta-D-ribosyl)acetamidine + L-glutamate + ADP + phosphate + H(+) [RHEA:17129]
Step 2 of 2: phosphoribosylformylglycinamidine cyclo-ligase (EC 6.3.3.1); phosphoribosylamine--glycine ligase (EC 6.3.4.13). Genes: CALVIDRAFT_537529 (A0A167LR52)
  2-formamido-N(1)-(5-O-phospho-beta-D-ribosyl)acetamidine + ATP = 5-amino-1-(5-phospho-beta-D-ribosyl)imidazole + ADP + phosphate + H(+) [RHEA:23032]
  5-phospho-beta-D-ribosylamine + glycine + ATP = N(1)-(5-phospho-beta-D-ribosyl)glycinamide + ADP + phosphate + H(+) [RHEA:17453]

Sub-pathway: 5-amino-1-(5-phospho-D-ribosyl)imidazole-4-carboxylate from 5-amino-1-(5-phospho-D-ribosyl)imidazole (carboxylase route)
Step 1 of 1: phosphoribosylaminoimidazole carboxylase (EC 4.1.1.21). Genes: CALVIDRAFT_93826 (A0A167MWR8)
  5-amino-1-(5-phospho-D-ribosyl)imidazole-4-carboxylate + H(+) = 5-amino-1-(5-phospho-beta-D-ribosyl)imidazole + CO2 [RHEA:10792]

Sub-pathway: 5-amino-1-(5-phospho-D-ribosyl)imidazole-4-carboxamide from 5-amino-1-(5-phospho-D-ribosyl)imidazole-4-carboxylate
Step 2 of 2: adenylosuccinate lyase (EC 4.3.2.2). Genes: CALVIDRAFT_549966 (A0A167LAU2)
  N(6)-(1,2-dicarboxyethyl)-AMP = fumarate + AMP [RHEA:16853]
  (2S)-2-[5-amino-1-(5-phospho-beta-D-ribosyl)imidazole-4-carboxamido]succinate = 5-amino-1-(5-phospho-beta-D-ribosyl)imidazole-4-carboxamide + fumarate [RHEA:23920]

Sub-pathway: IMP from 5-formamido-1-(5-phospho-D-ribosyl)imidazole-4-carboxamide
Step 1 of 1: IMP cyclohydrolase (EC 3.5.4.10); phosphoribosylaminoimidazolecarboxamide formyltransferase (EC 2.1.2.3). Genes: CALVIDRAFT_547927 (A0A167S811)
  IMP + H2O = 5-formamido-1-(5-phospho-D-ribosyl)imidazole-4-carboxamide [RHEA:18445]
  (6R)-10-formyltetrahydrofolate + 5-amino-1-(5-phospho-beta-D-ribosyl)imidazole-4-carboxamide = 5-formamido-1-(5-phospho-D-ribosyl)imidazole-4-carboxamide + (6S)-5,6,7,8-tetrahydrofolate [RHEA:22192]

Sub-pathway: N(1)-(5-phospho-D-ribosyl)glycinamide from 5-phospho-alpha-D-ribose 1-diphosphate
Step 1 of 2: amidophosphoribosyltransferase (EC 2.4.2.14). Genes: CALVIDRAFT_537831 (A0A167LMR3)
  5-phospho-beta-D-ribosylamine + L-glutamate + diphosphate = 5-phospho-alpha-D-ribose 1-diphosphate + L-glutamine + H2O [RHEA:14905]

Not placed at a step:
Other members. Genes: CALVIDRAFT_535670 (A0A167NTZ1)
